Path2Models BMID000000140318: Glycolysis / Gluconeogenesis
Organism: Brachyspira intermedia (strain ATCC 51140 / PWS/A)
34 reactions and 26 genes.
The model assigns no subsystems; reactions are grouped by the KEGG pathway of their KEGG reaction, so a group may be only a fragment of its pathway. Arrows are two-way because the pipeline did not curate directions.

reaction | equation | compartment | EC | gene rule | PMID
MNXR2184_i: D-fructose-1,6-bisphosphate D-glyceraldehyde-3-phosphate-lyase (glycerone-phosphate-forming) | D-fructofuranose 1,6-bisphosphate(4-) <-> D-glyceraldehyde 3-phosphate + glycerone phosphate | intracellular | 4.1.2.13 | BINT_RS08815 [Bint_1785] | -
MNXR2549_i: D-glyceraldehyde-3-phosphate:NAD+ oxidoreductase (phosphorylating) | H(+) + NADH(2-) + 3-phosphonato-D-glyceroyl phosphate(4-) <-> D-glyceraldehyde 3-phosphate + NAD(+) + phosphate | intracellular | 1.2.1.12, 1.2.1.13, 1.2.1.59 | gap [Bint_2868] | -
MNXR5115_i: D-glyceraldehyde-3-phosphate aldose-ketose-isomerase | glycerone phosphate <-> D-glyceraldehyde 3-phosphate | intracellular | 5.3.1.1 | tpiA [Bint_0610] | -
MNXR2550_i: D-glyceraldehyde-3-phosphate:NADP+ oxidoreductase (phosphorylating) | H(+) + 3-phosphonato-D-glyceroyl phosphate(4-) + NADPH <-> NADP(+) + D-glyceraldehyde 3-phosphate + phosphate | intracellular | 1.2.1.13, 1.2.1.59 | gap [Bint_2868] | -
MNXR3215_i: (S)-Lactate:NAD+ oxidoreductase | H(+) + NADH(2-) + pyruvate <-> (S)-lactate + NAD(+) | intracellular | 1.1.1.27 | BINT_RS00165 [Bint_0034] | -
MNXR60456_i: enzyme N6-(dihydrolipoyl)lysine:NAD+ oxidoreductase | H(+) + NADH(2-) + Enzyme N6-(lipoyl)lysine <-> dihydrolipoylprotein + NAD(+) | intracellular | 1.8.1.4 | BINT_RS13560 [Bint_2756] or BINT_RS13565 [Bint_2757] or vorB [Bint_2758] or BINT_RS13575 [Bint_2759] or BINT_RS13595 [Bint_2763] or BINT_RS13600 [Bint_2764] | -
MNXR15075_i: acetyl-CoA:enzyme N6-(dihydrolipoyl)lysine S-acetyltransferase | dihydrolipoylprotein + acetyl-CoA(4-) <-> CoA + [Dihydrolipoyllysine-residue acetyltransferase] S-acetyldihydrolipoyllysine | intracellular | 2.3.1.12 | BINT_RS13595 [Bint_2763] or BINT_RS13600 [Bint_2764] | -
MNXR59470_i: R03270 | H(+) + [Dihydrolipoyllysine-residue acetyltransferase] S-acetyldihydrolipoyllysine + Thiamine diphosphate <-> 2-Hydroxyethyl-ThPP + Enzyme N6-(lipoyl)lysine | intracellular | 1.2.4.1 | BINT_RS13595 [Bint_2763] or BINT_RS13600 [Bint_2764] | -
MNXR59103_i: pyruvate:thiamin diphosphate acetaldehydetransferase (decarboxylating) | H(+) + H(+) + pyruvate + Thiamine diphosphate <-> CO(2) + 2-Hydroxyethyl-ThPP | intracellular | 1.2.4.1, 2.2.1.6, 4.1.1.1 | BINT_RS07155 [Bint_1447] or ilvN [Bint_2079] or ilvB [Bint_2080] or BINT_RS13595 [Bint_2763] or BINT_RS13600 [Bint_2764] | -
MNXR55831_i: GTP:oxaloacetate carboxy-lyase (adding GTP;phosphoenolpyruvate-forming) | H(+) + oxaloacetate + GTP <-> CO(2) + GDP(2-) + phosphoenolpyruvate | intracellular | 4.1.1.32 | BINT_RS10480 [Bint_2124] | -
MNXR57656_i: ITP:oxaloacetate carboxy-lyase (adding ITP; phosphoenolpyruvate-forming) | H(+) + CO(2) + phosphoenolpyruvate + IDP <-> ITP(3-) + oxaloacetate | intracellular | 4.1.1.32, 4.1.1.49 | BINT_RS10480 [Bint_2124] | -
MNXR4383_i: ATP:oxaloacetate carboxy-lyase (transphosphorylating;phosphoenolpyruvate-forming) | CO(2) + ADP + phosphoenolpyruvate <-> ATP + oxaloacetate | intracellular | 4.1.1.49 | BINT_RS10480 [Bint_2124] | -
MNXR56605_i: pyruvate:ferredoxin 2-oxidoreductase (CoA-acetylating) | H(+) + CO(2) + reduced ferredoxin + acetyl-CoA(4-) <-> CoA + oxidized ferredoxin + pyruvate | intracellular | 1.2.7.-, 1.2.7.1 | BINT_RS13595 [Bint_2763] or BINT_RS13600 [Bint_2764] | -
MNXR4545_i: ATP:pyruvate 2-O-phosphotransferase | pyruvate + ATP <-> H(+) + ADP + phosphoenolpyruvate | intracellular | 2.7.1.40 | pyk [Bint_0901] | -
MNXR1898_i: 2-phospho-D-glycerate hydro-lyase (phosphoenolpyruvate-forming) | H2O + phosphoenolpyruvate <-> 2-phospho-D-glycerate | intracellular | 4.2.1.11 | eno [Bint_2816] | -
MNXR4195_i: 2-Phospho-D-glycerate 2,3-phosphomutase | 3-phospho-D-glycerate <-> 2-phospho-D-glycerate | intracellular | 5.4.2.1, 5.4.2.4 | gpmA [Bint_2822] | -
MNXR39694_i: ATP:D-fructose-6-phosphate 1-phosphotransferase | H(+) + D-fructofuranose 1,6-bisphosphate(4-) + ADP <-> ATP + beta-D-fructofuranose 6-phosphate(2-) | intracellular | 2.7.1.11 | pfkA [Bint_0684] or BINT_RS14070 [Bint_2853] | -
MNXR39683_i: D-Fructose-1,6-bisphosphate 1-phosphohydrolase | H2O + D-fructofuranose 1,6-bisphosphate(4-) <-> beta-D-fructofuranose 6-phosphate(2-) + phosphate | intracellular | 3.1.3.11 | BINT_RS14070 [Bint_2853] or pfkA [Bint_0684] | -
MNXR35757_i: alpha-D-Glucose 6-phosphate ketol-isomerase | beta-D-fructofuranose 6-phosphate(2-) <-> alpha-D-glucose 6-phosphate(2-) | intracellular | 5.3.1.9 | BINT_RS10665 [Bint_2162] | -
MNXR6501_i: alpha-D-Glucose 6-phosphate ketol-isomerase | alpha-D-glucose 6-phosphate(2-) <-> beta-D-glucose 6-phosphate(2-) | intracellular | 5.1.3.15, 5.3.1.9 | BINT_RS10665 [Bint_2162] | -
MNXR31472_i: D-glucose-6-phosphate aldose-ketose-isomerase | beta-D-fructofuranose 6-phosphate(2-) <-> beta-D-glucose 6-phosphate(2-) | intracellular | 5.3.1.9 | BINT_RS10665 [Bint_2162] | -
MNXR5673_i: ATP:beta-D-glucose 6-phosphotransferase | H(+) + beta-D-glucose 6-phosphate(2-) + ADP <-> beta-D-glucose + ATP | intracellular | 2.7.1.1, 2.7.1.2 | BINT_RS06905 [Bint_1393] | -
MNXR6549_i: D-glucose 1-epimerase | beta-D-glucose <-> alpha-D-glucose | intracellular | 5.1.3.3 | BINT_RS08115 [Bint_1643] or BINT_RS11945 [Bint_2428] | -
MNXR14890_i: ATP:alpha-D-glucose 6-phosphotransferase | H(+) + alpha-D-glucose 6-phosphate(2-) + ADP <-> ATP + alpha-D-glucose | intracellular | 2.7.1.1, 2.7.1.2 | BINT_RS06905 [Bint_1393] | -
MNXR14892_i: alpha-D-Glucose 6-phosphate phosphohydrolase | H2O + alpha-D-glucose 6-phosphate(2-) <-> phosphate + alpha-D-glucose | intracellular | 3.1.3.9 | BINT_RS06905 [Bint_1393] | -
MNXR14977_i: Polyphosphate:D-glucose 6-phosphotransferase | an oligophosphate + alpha-D-glucose <-> an oligophosphate + alpha-D-glucose 6-phosphate(2-) | intracellular | 2.7.1.63 | BINT_RS06905 [Bint_1393] | -
MNXR14975_i: Polyphosphate:D-glucose 6-phosphotransferase | beta-D-glucose + an oligophosphate <-> an oligophosphate + beta-D-glucose 6-phosphate(2-) | intracellular | 2.7.1.63 | BINT_RS06905 [Bint_1393] | -
MNXR15930_i: Arbutin 6-phosphate glucohydrolase | H2O + arbutin 6-phosphate <-> hydroquinone + beta-D-glucose 6-phosphate(2-) | intracellular | 3.2.1.86 | BINT_RS13910 [Bint_2825] | -
MNXR54928_i: Salicin 6-phosphate glucohydrolase | H2O + salicin-6-phosphate <-> salicyl alcohol + beta-D-glucose 6-phosphate(2-) | intracellular | 3.2.1.86 | BINT_RS13910 [Bint_2825] | -
MNXR18585_i: ADP:D-glucose 6-phosphotransferase | H(+) + AMP + beta-D-glucose 6-phosphate(2-) <-> beta-D-glucose + ADP | intracellular | 2.7.1.147 | BINT_RS06905 [Bint_1393] | -
MNXR18584_i: ADP:D-glucose 6-phosphotransferase | H(+) + AMP + alpha-D-glucose 6-phosphate(2-) <-> ADP + alpha-D-glucose | intracellular | 2.7.1.147 | BINT_RS06905 [Bint_1393] | -
MNXR39702_i: ADP:D-fructose-6-phosphate 1-phosphotransferase | H(+) + AMP + D-fructofuranose 1,6-bisphosphate(4-) <-> ADP + beta-D-fructofuranose 6-phosphate(2-) | intracellular | 2.7.1.146 | pfkA [Bint_0684] or BINT_RS14070 [Bint_2853] | -
MNXR4189_i: ATP:3-phospho-D-glycerate 1-phosphotransferase | 3-phosphonato-D-glyceroyl phosphate(4-) + ADP <-> 3-phospho-D-glycerate + ATP | intracellular | 2.7.2.3 | BINT_RS14160 [Bint_2869] | -
MNXR15929_i: Protein-N(pai)-phosphohistidine:sugar N(pai)-phosphotransferase | 2 H(+) + arbutin 6-phosphate + Protein histidine <-> hydroquinone O-beta-D-glucopyranoside + Protein N(pi)-phospho-L-histidine | intracellular | 2.7.1.69 | BINT_RS10695 [Bint_2168] | -

Genes: BINT_RS08815, BINT_RS00165, pyk, eno, gpmA, gap, tpiA, pfkA, BINT_RS14070, BINT_RS10665, BINT_RS06905, BINT_RS08115, BINT_RS11945, BINT_RS14160, BINT_RS10695, BINT_RS13910, BINT_RS10480, BINT_RS13595, BINT_RS13600, BINT_RS07155, ilvN, ilvB, BINT_RS13560, BINT_RS13565, vorB, BINT_RS13575